Organism: Rattus norvegicus (translated from human by orthology)
Evidence: text mining, prediction, high-throughput screens or automatic expansion of pathway diagrams; not curated as such by hand

Text-mined or predicted regulation:
- Transcription factors without a cited paper, each regulates transcription of [this gene product]: A0A8I5ZMQ8 [ARACNe-GTEx, ENCODE-proximal, HOCOMOCO, JASPAR, PAZAR, DoRothEA confidence B]; A6JIQ4, Rad21 [ENCODE-proximal]; E2f4, Egr1, Esr1, Ets1, Fos, Foxa1, Foxp1, Gata2, Tal1, Tfap2c [PAZAR, DoRothEA confidence D]; Mitf [ARACNe-GTEx, PAZAR, DoRothEA confidence D]

Target: A6I5R6
Identifier: A6I5R6